GMP biosynthesis in Spirochaeta isovalerica

Class: Purine metabolism. Proteins placed by automatic annotation (unreviewed entries).

Sub-pathway: GMP from XMP (L-Gln route)
Step 1 of 1: GMP synthase (glutamine-hydrolyzing) (EC 6.3.5.2). Genes: guaA (HNR50_000698, A0A841R5C6)
  XMP + L-glutamine + ATP + H2O = GMP + L-glutamate + AMP + diphosphate + 2 H(+) [RHEA:11680]
